MapMan bin: RNA processing > RNA modification > mRNA polyadenylation > poly(A) RNA polymerase activity > poly(A) RNA polymerase
Species: Manihot esculenta
Database: MapMan bin assignment (MapMan store resource 540)
Identifier: 16.2.2.1.1
Parent bin: RNA processing > RNA modification > mRNA polyadenylation > poly(A) RNA polymerase activity

Genes assigned to this bin (5):
LOC110616008, LOC110627149, LOC110624527, LOC110612804, LOC110612098
